IgSF CAM signaling - Petromyzon marinus (sea lamprey)
KEGG pathway pmrn04517
Organism: Petromyzon marinus (sea lamprey) (Eukaryotes > Animals > other Vertebrates > Jawless fishes)
The steps and any description are KEGG's general ones. This genome's genes are matched to them by orthology.

Interactions and regulation (reference wiring, genes placed by orthology):
- 116941705 [PTK2]/116946622 [PTK2] activates 116955497 [FYN].
- 116955497 [FYN] activates 116942382 [RHOA] group (116942382 [RHOA], 116942383 [RHOA], 116947614 [RHOA], 116949440 [RHOA], 116951254 [RHOA], 116952246 [RHOA]).
- 116938917 [F11R] binds 116938917 [F11R].
- 116938917 [F11R] activates AFDN, the complex of PARD3/PARD3B + PRKCI/116946859 [PRKCI] and 116941894 [TJP1].
- AFDN activates 116951296 [RAP1A].
- 116953048 [EZR] binds 116946217 [ACTB_G1]/116951639 [ACTB_G1].
- 116952621 [NCK1] activates CDC42 and 116949553 [RAC1] group (116949553 [RAC1], 116950519 [RAC1], 116950520 [RAC1], 116954167 [RAC1]).
- 116956818 [PAK1] activates CDC42 and 116949553 [RAC1] group.
- 116945727 [PLCG1]/116954188 [PLCG1]/116957023 [PLCG1] activates D-myo-Inositol 1,4,5-trisphosphate.
- 116938671 [ITGB3] binds 116938917 [F11R].
- JAM3/116948223 [JAM2] binds 116948223 [JAM2].
- 116948223 [JAM2] activates the complex of PARD3/PARD3B + PRKCI/116946859 [PRKCI] and 116941894 [TJP1].
- 116938815 [ITGB1] group (116938815 [ITGB1], 116947052 [ITGB1], 116948677 [ITGB1], 116954784 [ITGB1]) binds 116948223 [JAM2].
- JAM3/116948223 [JAM2] binds JAM3.
- JAM3 activates the complex of PARD3/PARD3B + PRKCI/116946859 [PRKCI] and 116941894 [TJP1].
- 116948230 [CXADR]/116955840 [CXADR] binds JAM3.
- 116955856 [ROBO1]/116957170 [ROBO2] activates SRGAP3 group (SRGAP3, 116942314 [SRGAP], 116952214 [SRGAP], 116952748 [SRGAP]) and ABL1/116938389 [ABL1]/116944865 [ABL1].
- 116955856 [ROBO1]/116957170 [ROBO2] inhibits 116939763 [AKT]/116953865 [AKT].
- ABL1/116938389 [ABL1]/116944865 [ABL1] inhibits 116943828 [CTNNB1] by phosphorylation.
- 116943828 [CTNNB1] binds 116937350 [CDH2] group (116937350 [CDH2], 116937883 [CDH2], 116955981 [CDH2], 116956044 [CDH2], 116958725 [CDH2]).
- SRGAP3 group inhibits CDC42 and 116942382 [RHOA] group.
- 116939763 [AKT]/116953865 [AKT] inhibits GSK3B by phosphorylation.
- GSK3B inhibits 116943828 [CTNNB1] by phosphorylation.
- 116956954 [ITGAX]/116956973 [ITGAX] binds JAM3.
- 116938671 [ITGB3] binds JAM3.
- JAM3 binds 116948230 [CXADR]/116955840 [CXADR].
- 116948230 [CXADR]/116955840 [CXADR] activates 116941894 [TJP1], 116948936 [MPDZ] and 116942463 [AIP3].
- 116942463 [AIP3] activates 116951296 [RAP1A].
- 116948230 [CXADR]/116955840 [CXADR] binds 116948230 [CXADR]/116955840 [CXADR].
- 116957170 [ROBO2] inhibits 116952621 [NCK1].
- 116957170 [ROBO2] activates SRGAP3 group.
- SRGAP3 group inhibits the complex of 116946236 [MYH9s] group (116946236 [MYH9s], 116955064 [MYH9s], 116956211 [MYH9s], 116957283 [MYH9s]) + 116942628 [MYL12] group (116942628 [MYL12], 116946530 [MYL12], 116940820 [MYL6], 116948785 [MYL6]).
- 116952621 [NCK1] activates the complex of WASL/116952270 [WASL] + PAK4 group (PAK4, 116956818 [PAK1], 116956279 [PAK3], 116957110 [PAK3], 116943176 [PAK5]).
- The complex of WASL/116952270 [WASL] + PAK4 group activates 116946217 [ACTB_G1]/116951639 [ACTB_G1].
- 116957426 [NPHS1] activates 116952621 [NCK1].
- 116942596 [EPB41L1_2_3]/116946522 [EPB41L1_2_3]/116957809 [EPB41L1_2_3] binds SPTAN1.
- 116955856 [ROBO1] activates CDC42 and 116950087 [PXN].
- 116950087 [PXN] inhibits 116939702 [ARF6]/116943121 [ARF6]/116947778 [ARF6].
- 116939702 [ARF6]/116943121 [ARF6]/116947778 [ARF6] activates 116949553 [RAC1] group.
- CDC42 activates 116949528 [BAIAP2]/116956533 [BAIAP2].
- 116949528 [BAIAP2]/116956533 [BAIAP2] indirectly activates 116946217 [ACTB_G1]/116951639 [ACTB_G1].
- PTPRD group (PTPRD, 116938735 [PTPRD], 116943560 [PTPRD], 116948983 [PTPRD]) binds PTPRD group.
- PTPRD group activates PPFIA2/116944627 [PPFIA]/116945543 [PPFIA], the complex of 116946079 [CASKIN]/116949707 [CASKIN]/116955179 [CASKIN] + 116937627 [CASK]/116957209 [CASK] and TRIO/116941117 [TRIO].
- PPFIA2/116944627 [PPFIA]/116945543 [PPFIA] activates 116942482 [ERC1]/116949346 [ERC1], 116942524 [RIMS1] and 116942303 [GRIP]/116949381 [GRIP]/116952824 [GRIP].
- TRIO/116941117 [TRIO] activates 116942382 [RHOA] group and 116949553 [RAC1] group.
- LRFN5/116948453 [LRFN5] binds PTPRD group.
- 116944416 [LRRC4B] binds PTPRD group.
- 116957426 [NPHS1] binds 116957426 [NPHS1] and 116957234 [KIRREL].
- 116957234 [KIRREL] activates 116941894 [TJP1], 116952621 [NCK1], the complex of PARD3/PARD3B + PRKCI/116946859 [PRKCI] and 116937627 [CASK]/116957209 [CASK].
- 116952621 [NCK1] indirectly activates WASL/116952270 [WASL].
- WASL/116952270 [WASL] indirectly activates ARPC4 group (ARPC4, ARPC3, ACTR2, ARPC2, 116957466 [ARPC5], 116946055 [ARPC1A_B], 116951514 [ARPC1A_B], 116954029 [ARPC1A_B], 116940886 [ACTR3], 116945702 [ACTR3]).
- ARPC4 group activates 116946217 [ACTB_G1]/116951639 [ACTB_G1].
- 116941894 [TJP1] indirectly activates 116942463 [AIP3]/116952684 [AIP1].
- 116942463 [AIP3]/116952684 [AIP1] activates 116946217 [ACTB_G1]/116951639 [ACTB_G1].
- 116957426 [NPHS1] activates 116941894 [TJP1] and the complex of PARD3/PARD3B + PRKCI/116946859 [PRKCI].
- 116957234 [KIRREL] binds 116957426 [NPHS1] and 116957234 [KIRREL].
- 116947043 [NPHS2] activates 116946217 [ACTB_G1]/116951639 [ACTB_G1].
- 116957127 [IL1RAPL]/116958073 [IL1RAPL] binds PTPRD group.
- PTPRD group activates MTSS2/116952036 [MTSS1]/116954145 [MTSS1].
- 116944612 [NLGN] group (116944612 [NLGN], 116952604 [NLGN], 116954567 [NLGN], 116956334 [NLGN]) binds PTPRD group.
- 116942383 [RHOA] group (116942382 [RHOA], 116942383 [RHOA], 116947614 [RHOA], 116949440 [RHOA], 116951254 [RHOA], 116952246 [RHOA], 116949553 [RAC1], 116950519 [RAC1], 116950520 [RAC1], 116954167 [RAC1]) indirectly activates 116941705 [PTK2]/116946622 [PTK2], 116950087 [PXN] and MYLK/MYLK3.
- 116942383 [RHOA] group activates 116956536 [RDX]/116953048 [EZR] and 116943338 [ACTN1_4]/116953988 [ACTN1_4].
- 116943338 [ACTN1_4]/116953988 [ACTN1_4] binds 116946217 [ACTB_G1]/116951639 [ACTB_G1].
- 116956536 [RDX]/116953048 [EZR] binds 116946217 [ACTB_G1]/116951639 [ACTB_G1].
- 103091824 [PRKCA]/116951511 [PRKCA] indirectly activates 116942345 [P38]/116942346 [P38]/116951238 [P38], 116940312 [JNK]/116951012 [JNK] and MAPK1/116958119 [ERK].
- 116952576 [SLITRK3]/116956711 [SLITRK2] binds PTPRD group.
- 116955497 [FYN]/116943421 [LCK]/116943610 [LCK] activates 116951139 [PRKCQ] by phosphorylation.
- 116940472 [DOK1]/116947384 [DOK1] indirectly activates RASA1.
- 116955836 [NECTIN3] binds 116955836 [NECTIN3].
- 116955836 [NECTIN3] activates AFDN.
- AFDN activates 116943338 [ACTN1_4]/116953988 [ACTN1_4] and CDC42.
- 116943338 [ACTN1_4]/116953988 [ACTN1_4] activates 116946217 [ACTB_G1]/116951639 [ACTB_G1].
- CDC42 indirectly activates IQGAP1/116939017 [IQGAP1].
- 116951296 [RAP1A] indirectly activates IQGAP1/116939017 [IQGAP1].
- 116937627 [CASK]/116957209 [CASK] indirectly activates 116946217 [ACTB_G1]/116951639 [ACTB_G1].
- MPP7 indirectly activates 116946217 [ACTB_G1]/116951639 [ACTB_G1].
- 116955893 [LY9] binds 116955893 [LY9].
- 116955893 [LY9] activates 103091722 [PTPN11]/116946883 [PTPN11]/116946884 [PTPN11] and CSK/116940864 [CSK].
- 116955497 [FYN] activates 116945727 [PLCG1]/116954188 [PLCG1]/116957023 [PLCG1] by phosphorylation.
- 116945727 [PLCG1]/116954188 [PLCG1]/116957023 [PLCG1] indirectly activates Calcium cation.
- 116945727 [PLCG1]/116954188 [PLCG1]/116957023 [PLCG1] indirectly activates MAPK1/116958119 [ERK].
- 116942596 [EPB41L1_2_3]/116946522 [EPB41L1_2_3]/116957809 [EPB41L1_2_3] indirectly activates 116946217 [ACTB_G1]/116951639 [ACTB_G1].
- 116951561 [GRB2]/116956114 [GRB2] activates 116941513 [LCP2].
- 116951561 [GRB2]/116956114 [GRB2] indirectly activates PIK3CA/PIK3CD/116948911 [PIK3R1_2_3].
- PIK3CA/PIK3CD/116948911 [PIK3R1_2_3] indirectly activates 116939763 [AKT]/116953865 [AKT].
- PIK3CA/PIK3CD/116948911 [PIK3R1_2_3] indirectly activates PDPK1.
- PDPK1 indirectly activates 116939763 [AKT]/116953865 [AKT].

Genes:
- MYLK (116938664): myosin light chain kinase, smooth muscle isoform X1 [K00907; EC 2.7.11.18]
- MYLK3 (116945997): myosin light chain kinase 2, skeletal/cardiac muscle-like isoform X1 [K00907; EC 2.7.11.18]
- PIK3CA (116938000): phosphatidylinositol 4,5-bisphosphate 3-kinase catalytic subunit alpha isoform [K00922; EC 2.7.1.153]
- PIK3CD (116946949): phosphatidylinositol 4,5-bisphosphate 3-kinase catalytic subunit delta isoform [K00922; EC 2.7.1.153]
- 116945727: 1-phosphatidylinositol 4,5-bisphosphate phosphodiesterase gamma-1-like [K01116; EC 3.1.4.11]
- 116954188: LOW QUALITY PROTEIN: 1-phosphatidylinositol 4,5-bisphosphate phosphodiesterase gamma-1-like [K01116; EC 3.1.4.11]
- 116957023: 1-phosphatidylinositol 4,5-bisphosphate phosphodiesterase gamma-1-like [K01116; EC 3.1.4.11]
- 116943828: catenin beta-1-like isoform X1 [K02105]
- 116948911: phosphatidylinositol 3-kinase regulatory subunit gamma-like isoform X1 [K02649]
- 103091824: protein kinase C alpha type isoform X1 [K02677; EC 2.7.11.13]
- 116951511: protein kinase C alpha type-like [K02677; EC 2.7.11.13]
- GSK3B (116955957): glycogen synthase kinase-3 beta-like isoform X1 [K03083; EC 2.7.11.26]
- TRAF6 (116945680): TNF receptor-associated factor 6 [K03175; EC 2.3.2.27]
- FGA (103091712): fibrinogen alpha-2 chain [K03903]
- FGB (103091734): fibrinogen beta chain isoform X1 [K03904]
- FGG (103091840): fibrinogen gamma chain [K03905]
- PARD3 (116944013): partitioning defective protein 3 [K04237]
- PARD3B (116948686): partitioning defective protein 3 [K04237]
- RASA1 (116950821): Ras GTPase-activating protein 1 [K04352]
- 116951296: Ras-related protein Rap-1A [K04353]
- 116951561: growth factor receptor-bound protein 2 [K04364]
- 116956114: growth factor receptor-bound protein 2-like [K04364]
- 116953551: dual specificity mitogen-activated protein kinase kinase 1-like [K04368; EC 2.7.12.2]
- MAP2K1 (116939688): dual specificity mitogen-activated protein kinase kinase 1 [K04369; EC 2.7.12.2]
- MAPK1 (116939125): mitogen-activated protein kinase 1 [K04371; EC 2.7.11.24]
- 116958119: mitogen-activated protein kinase 1-like isoform X1 [K04371; EC 2.7.11.24]
- 116949553: ras-related C3 botulinum toxin substrate 1-like isoform X1 [K04392]
- 116950519: ras-related C3 botulinum toxin substrate 1 isoform X1 [K04392]
- 116950520: ras-related C3 botulinum toxin substrate 1-like [K04392]
- 116954167: ras-related C3 botulinum toxin substrate 1-like isoform X1 [K04392]
- CDC42 (116950509): cell division control protein 42 homolog [K04393]
- 116956818: serine/threonine-protein kinase PAK 1-like [K04409; EC 2.7.11.1]
- 116940312: mitogen-activated protein kinase 8 isoform X1 [K04440; EC 2.7.11.24]
- 116951012: mitogen-activated protein kinase 8-like isoform X1 [K04440; EC 2.7.11.24]
- 116942345: mitogen-activated protein kinase 14-like isoform X1 [K04441; EC 2.7.11.24]
- 116942346: mitogen-activated protein kinase 12-like [K04441; EC 2.7.11.24]
- 116951238: mitogen-activated protein kinase 14-like [K04441; EC 2.7.11.24]
- 116939763: RAC-alpha serine/threonine-protein kinase [K04456; EC 2.7.11.1]
- 116953865: RAC-alpha serine/threonine-protein kinase-like [K04456; EC 2.7.11.1]
- 116942382: rho-related GTP-binding protein RhoA-D-like isoform X1 [K04513]
- 116942383: rho-related GTP-binding protein RhoA-D-like isoform X1 [K04513]
- 116947614: rho-related GTP-binding protein RhoA-D isoform X1 [K04513]
- 116949440: transforming protein RhoA-like [K04513]
- 116951254: transforming protein RhoA-like [K04513]
- 116952246: rho-related GTP-binding protein RhoC-like [K04513]
- 116957700: amyloid beta A4 protein [K04520]
- 116940212: potassium voltage-gated channel subfamily A member 7-like [K04874]
- 116952634: potassium voltage-gated channel subfamily A member 1-like [K04874]
- 116957910: potassium voltage-gated channel subfamily A member 7-like [K04874]
- 116952651: potassium voltage-gated channel Shaker-related subfamily A member 2 [K04875]
- 116948563: potassium voltage-gated channel subfamily A member 2-like [K04879]
- FLT1 (116943574): vascular endothelial growth factor receptor 1 isoform X1 [K05098; EC 2.7.10.1]
- NTRK2 (103091833): BDNF/NT-3 growth factors receptor isoform X1 [K05101; EC 2.7.10.1]
- 116957127: interleukin-1 receptor accessory protein-like 1-B [K05170]
- 116958073: interleukin-1 receptor accessory protein-like 1-B [K05170]
- 116949528: brain-specific angiogenesis inhibitor 1-associated protein 2-like [K05627]
- 116956533: brain-specific angiogenesis inhibitor 1-associated protein 2-like isoform X1 [K05627]
- 116952684: atrophin-1 interacting protein 1 [K05629]
- 116942463: membrane-associated guanylate kinase, WW and PDZ domain-containing protein 2-like isoform X1 [K05631]
- 116946217: actin, cytoplasmic 2-like [K05692]
- 116951639: actin, cytoplasmic type 5 [K05692]
- 116943338: alpha-actinin-1-like isoform X1 [K05699]
- 116953988: alpha-actinin-1-like isoform X1 [K05699]
- 116941894: tight junction protein ZO-1-like isoform X1 [K05701]
- AFDN (116955521): afadin [K05702]
- 116955497: tyrosine-protein kinase Fyn-like isoform X1 [K05703; EC 2.7.10.2]
- 116938815: integrin beta-1-like [K05719]
- 116947052: integrin beta-1-like [K05719]
- 116948677: integrin beta-1-like isoform X1 [K05719]
- 116954784: integrin beta-1-B-like isoform X1 [K05719]
- 116941705: focal adhesion kinase 1-like [K05725; EC 2.7.10.2]
- 116946622: focal adhesion kinase 1-like isoform X1 [K05725; EC 2.7.10.2]
- 116940864: tyrosine-protein kinase CSK-like isoform X1 [K05728; EC 2.7.10.4]
- CSK (116942100): tyrosine-protein kinase CSK [K05728; EC 2.7.10.4]
- 116956279: serine/threonine-protein kinase PAK 3-like isoform X1 [K05733; EC 2.7.11.1]
- 116957110: LOW QUALITY PROTEIN: serine/threonine-protein kinase PAK 3-like [K05733; EC 2.7.11.1]
- 116943176: serine/threonine-protein kinase PAK 4-like [K05736; EC 2.7.11.1]
- PAK4 (116948422): serine/threonine-protein kinase PAK 4 [K05736; EC 2.7.11.1]
- 116957466: actin-related protein 2/3 complex subunit 5-A-like [K05754]
- ARPC4 (116949276): actin-related protein 2/3 complex subunit 4 [K05755]
- ARPC3 (116944412): actin-related protein 2/3 complex subunit 3 isoform X1 [K05756]
- 116946055: actin-related protein 2/3 complex subunit 1A-like [K05757]
- 116951514: actin-related protein 2/3 complex subunit 1A-like [K05757]
- 116954029: actin-related protein 2/3 complex subunit 1A-like [K05757]
- ARPC2 (116938534): actin-related protein 2/3 complex subunit 2 [K05758]
- 116950087: paxillin-like isoform X1 [K05760]
- 116956536: moesin/ezrin/radixin homolog 1-like [K05762]
- 116943421: proto-oncogene tyrosine-protein kinase LCK-like [K05856; EC 2.7.10.2]
- 116943610: proto-oncogene tyrosine-protein kinase Yrk-like isoform X1 [K05856; EC 2.7.10.2]
- 116946859: protein kinase C iota type-like isoform X1 [K06069; EC 2.7.11.13]
- PRKCI (116950555): protein kinase C iota type isoform X1 [K06069; EC 2.7.11.13]
- 116938917: junctional adhesion molecule 1 [K06089]
- 116948936: multiple PDZ domain protein [K06095]
- 116937627: 55 kDa erythrocyte membrane protein-like [K06103; EC 2.7.11.1]
- 116957209: peripheral plasma membrane protein CASK isoform X1 [K06103; EC 2.7.11.1]
- SPTAN1 (116937923): spectrin alpha, non-erythrocytic (fodrin) [K06114]
- 116943326: spectrin beta chain, non-erythrocytic 1-like isoform X1 [K06115]
- PDPK1 (116949603): 3-phosphoinositide-dependent protein kinase 1 isoform X1 [K06276; EC 2.7.11.1]
- 116956954: integrin alpha-X-like isoform X1 [K06462]
- 116956973: integrin alpha-X-like isoform X1 [K06462]
- NCAM1 (116948176): neural cell adhesion molecule 1 isoform X1 [K06491]
- 116938671: integrin beta-3-like [K06493]
- 116955893: lymphocyte antigen 9 [K06570]
- 116955836: nectin-3-like [K06592]
- 116938389: LOW QUALITY PROTEIN: tyrosine-protein kinase ABL1-like [K06619; EC 2.7.10.2]
- 116944865: tyrosine-protein kinase ABL1-like isoform X1 [K06619; EC 2.7.10.2]
- ABL1 (116953228): tyrosine-protein kinase ABL1 [K06619; EC 2.7.10.2]
- 116948223: junctional adhesion molecule 2 [K06735]
- 116937350: cadherin-2-like [K06736]
- 116937883: LOW QUALITY PROTEIN: cadherin-2-like [K06736]
- 116955981: cadherin-2-like [K06736]
- 116956044: cadherin-2-like [K06736]
- 116958725: cadherin-2-like [K06736]
- 116955856: roundabout homolog 1-like [K06753]
- 116957170: roundabout homolog 2-like isoform X1 [K06754]
- 116938735: receptor-type tyrosine-protein phosphatase S-like isoform X1 [K06777; EC 3.1.3.48]
- 116943560: receptor-type tyrosine-protein phosphatase S-like [K06777; EC 3.1.3.48]
- 116948983: receptor-type tyrosine-protein phosphatase delta-like isoform X1 [K06777; EC 3.1.3.48]
- PTPRD (116951819): receptor-type tyrosine-protein phosphatase delta isoform X1 [K06777; EC 3.1.3.48]
- 116955904: cell adhesion molecule 2-like [K06782]
- JAM3 (116948068): junctional adhesion molecule 3 [K06785]
- 116948230: coxsackievirus and adenovirus receptor homolog [K06788]
- 116955840: LOW QUALITY PROTEIN: coxsackievirus and adenovirus receptor homolog [K06788]
- 116938811: neuropilin-2-like isoform X1 [K06819]
- 116940905: neuropilin-2-like isoform X1 [K06819]
- 116944015: neuropilin-2-like isoform X1 [K06819]
- 116947045: neuropilin-2-like isoform X1 [K06819]
- 116948684: neuropilin-2-like isoform X1 [K06819]
- 116954783: neuropilin-2-like isoform X1 [K06819]
- 116942492: plexin-A1-like [K06820]
- 116951570: netrin-1-like [K06843]
- 103091722: tyrosine-protein phosphatase non-receptor type 11 isoform X1 [K07293; EC 3.1.3.48]
- 116946883: tyrosine-protein phosphatase non-receptor type 11-like [K07293; EC 3.1.3.48]
- 116946884: tyrosine-protein phosphatase non-receptor type 11-like isoform X1 [K07293; EC 3.1.3.48]
- 116941513: lymphocyte cytosolic protein 2 [K07361]
- 116952621: NCK adaptor protein 1 [K07365]
- 116937310: tubulin alpha-1A chain [K07374]
- 116938693: tubulin alpha-1A chain-like [K07374]
- 116943764: tubulin alpha-1A chain-like [K07374]
- 116945539: tubulin alpha-8 chain-like [K07374]
- 116947505: tubulin alpha chain, testis-specific-like [K07374]
- 116947506: tubulin alpha-1A chain-like [K07374]
- 116947507: tubulin alpha chain, testis-specific-like [K07374]
- 116954703: tubulin alpha-8 chain-like [K07374]
- 116945827: tubulin beta chain-like [K07375]
- 116948606: tubulin beta chain-like [K07375]
- 116955455: tubulin beta-4 chain-like [K07375]
- 116957438: tubulin beta-4B chain-like [K07375]
- 116958197: tubulin beta-4B chain [K07375]
- 116958198: tubulin beta chain-like [K07375]
- 116944612: neuroligin-2-like isoform X1 [K07378]
- 116952604: neuroligin-4, X-linked-like isoform X1 [K07378]
- 116954567: neuroligin-3-like isoform X1 [K07378]
- 116956334: neuroligin-3-like isoform X1 [K07378]
- 116938701: contactin-associated protein-like 2 isoform X1 [K07380]
- 116941020: contactin-associated protein-like 2 [K07380]
- 116943791: contactin-associated protein-like 2 [K07380]
- 116947701: contactin-associated protein-like 2 [K07380]
- 116938058: LOW QUALITY PROTEIN: leucine-rich repeat-containing protein 4C-like [K07523]
- 116942314: SLIT-ROBO Rho GTPase-activating protein 1-like isoform X1 [K07526]
- SRGAP3 (116949377): SLIT-ROBO Rho GTPase-activating protein 1-like isoform X1 [K07526]
- 116952214: SLIT-ROBO Rho GTPase-activating protein 1-like [K07526]
- 116952748: SLIT-ROBO Rho GTPase-activating protein 2-like [K07526]
- 116939702: ADP-ribosylation factor 6 [K07941]
- 116943121: ADP-ribosylation factor 6-like [K07941]
- 116947778: ADP-ribosylation factor 6-like [K07941]
- 116953048: radixin-like [K08007]
- TRIO (116937906): triple functional domain protein isoform X1 [K08810; EC 2.7.11.1]
- 116941117: triple functional domain protein-like isoform X1 [K08810; EC 2.7.11.1]
- 116946236: myosin-10-like isoform X1 [K10352]
- 116955064: myosin-10-like [K10352]
- 116956211: LOW QUALITY PROTEIN: myosin-10-like [K10352]
- 116957283: myosin-9-like isoform X1 [K10352]
- 116938278: dynein light chain LC8-type [K10418]
- 116940820: myosin light polypeptide 6-like isoform X1 [K12751]
- 116948785: myosin light polypeptide 6-like isoform X1 [K12751]
- 116942628: myosin regulatory light chain 12A-like [K12757]
- 116946530: myosin regulatory light chain 12A [K12757]
- 116940472: uncharacterized protein LOC116940472 [K14752]
- 116947384: docking protein 2-like isoform X1 [K14752]
- 116942524: regulating synaptic membrane exocytosis protein 1-like isoform X1 [K15291]
- 116942482: ELKS/Rab6-interacting/CAST family member 1-like [K16072]
- 116949346: ELKS/Rab6-interacting/CAST family member 1-like isoform X1 [K16072]
- LRFN5 (116939554): leucine-rich repeat and fibronectin type-III domain-containing protein 5 [K16358]
- 116948453: leucine-rich repeat and fibronectin type III domain-containing protein 1-like protein [K16358]
- 116944416: netrin-G3 ligand [K16360]
- 116939017: ras GTPase-activating-like protein IQGAP1 isoform X1 [K16848]
- IQGAP1 (116941875): ras GTPase-activating-like protein IQGAP1 [K16848]
- ACTR2 (116947707): actin-related protein 2 isoform X1 [K17260]
- 116951139: protein kinase C delta type-like [K18052; EC 2.7.11.13]
- 116947043: erythrocyte band 7 integral membrane protein-like [K18268]
- 116940886: actin-related protein 3 [K18584]
- 116945702: actin-related protein 3-like [K18584]
- MTSS2 (116946021): protein MTSS 2 isoform X1 [K20128]
- 116952036: protein MTSS 2-like isoform X1 [K20128]
- 116954145: protein MTSS 1-like isoform X1 [K20128]
- 116942303: glutamate receptor-interacting protein 1-like isoform X1 [K20251]
- 116949381: glutamate receptor-interacting protein 2-like isoform X1 [K20251]
- 116952824: glutamate receptor-interacting protein 1-like isoform X1 [K20251]
- 116946079: caskin-1-like [K21952]
- 116949707: caskin-1-like isoform X1 [K21952]
- 116955179: caskin-1-like [K21952]
- WASL (116947408): neural Wiskott-Aldrich syndrome protein isoform X1 [K23612]
- 116952270: wiskott-Aldrich syndrome protein-like [K23612]
- 116942596: protein 4.1-like isoform X1 [K23961]
- 116946522: LOW QUALITY PROTEIN: protein 4.1-like [K23961]
- 116957809: protein 4.1-like isoform X1 [K23961]
- MPP7 (116945156): MAGUK p55 subfamily member 7 isoform X1 [K24049]
- 116957426: nephrin-like isoform X1 [K24496]
- 116956711: SLIT and NTRK-like protein 2 [K25833]
- 116952576: SLIT and NTRK-like protein 3 [K25834]
- 116954499: SLIT and NTRK-like protein 5 [K25836]
- 116952561: SLIT and NTRK-like protein 6 [K25837]
- 116957234: Kirrel/Neph family protein [K25874]
- PPFIA2 (116939887): liprin-alpha-2 isoform X1 [K26226]
- 116944627: liprin-alpha-4-like isoform X1 [K26226]
- 116945543: liprin-alpha-1-like isoform X1 [K26226]
